Nitrogen metabolism in Anaerostipes hominis (ex Lee et al. 2021)
Subsystem of 2025494.3 (emmamglass/ProbioticsAndWomensHealth), a genome-scale metabolic model of Anaerostipes hominis (ex Lee et al. 2021). It holds 6 reactions and 12 genes.
The model file names no subsystems; reactions are grouped by the subsystem or pathway that their identifiers have in BiGG, VMH, KEGG or MetaCyc, so a group may be only a fragment of its pathway.
Identifiers like bao:BAMF_2926 are KEGG genes, often of other species, which seem to stand in for this genome's matching genes.

1. ethylnitronate:oxygen 2-oxidoreductase (nitrite-forming) (rxn14250_c), EC 1.13.12.16
   Ethylnitronate + O2 + H+ + FMNH2 ⇌ Acetaldehyde + Nitrite + H2O + FMN  (cytosol)
   Genes: bao:BAMF_2926 or abut:Ami103574_14870 or acac:EYQ97_01645

2. ammonium-hydroxide:NADP+ oxidoreductase (rxn14028_c), EC 1.7.1.4
   3 NADH + 4 H+ + Nitrite → NH4OH + H2O + 3 NAD  (cytosol)
   Genes: hdi:HDIA_1248

3. Ammonia:ferredoxin oxidoreductase (rxn05893_c), EC 1.7.7.1
   2 H2O + NH3 + 6 Oxidizedferredoxin ⇌ 7 H+ + Nitrite + 6 Reducedferredoxin  (cytosol)

4. reduced ferredoxin:dinitrogen oxidoreductase (ATP-hydrolysing) (rxn06874_c), EC 1.18.6.1
   N2 + 16 H2O + 16 ATP + 8 Reducedferredoxin ⇌ H2 + 16 ADP + 16 Phosphate + 2 NH3 + 6 H+ + 8 Oxidizedferredoxin  (cytosol)
   Genes: dku:Desku_2205

5. Hydroxylamine Reductase (Nadh) (rxn27936_c), EC 1.7.1.10, 1.7.99.1
   Hydroxylamine + NADH + 2 H+ → H2O + NAD + NH3  (cytosol)
   Genes: mew:MSWAN_2151 or cpy:Cphy_2846 or arf:AR1Y2_1121

6. ATP:carbamate phosphotransferase (rxn01016_c), EC 2.7.2.2
   Carbamate + ATP ⇌ ADP + Carbamoylphosphate  (cytosol)
   Genes: acac:EYQ97_04730 or haxi:HAALTHF_04080n or acac:EYQ97_04735 or sha:SH0383

Genes: bao:BAMF_2926, abut:Ami103574_14870, acac:EYQ97_01645, dku:Desku_2205, mew:MSWAN_2151, cpy:Cphy_2846, arf:AR1Y2_1121, acac:EYQ97_04730, haxi:HAALTHF_04080n, acac:EYQ97_04735, sha:SH0383, hdi:HDIA_1248